AGORA2 Brachyspira aalborgi PC3939II: Tryptophan metabolism
Organism: Brachyspira aalborgi PC3939II
9 reactions and 9 genes.

1. Acetyl Coenzyme A C-Acetyltransferase (ACACT1r), EC 2.3.1.9
   2 Acetyl-CoA ⇌ Acetoacetyl-CoA + CoA  (cytosol)
   Genes: Brachyspira_aalborgi_PC3939II__.RAST.CDS.1727 or Brachyspira_aalborgi_PC3939II__.RAST.CDS.1727
   Rhea 21039; KEGG R00238; MetaNetX MNXR95194

2. anthranilate synthase (ANS), EC 4.1.3.27
   chorismate + L-glutamine → anthranilate + L-glutamate + H+ + Pyruvate  (cytosol)
   Genes: Brachyspira_aalborgi_PC3939II__.RAST.CDS.1812 and Brachyspira_aalborgi_PC3939II__.RAST.CDS.1811
   MetaNetX MNXR32743

3. anthranilate phosphoribosyltransferase (ANPRT), EC 2.4.2.18
   anthranilate + 5-Phospho-alpha-D-ribose 1-diphosphate → Diphosphate + N-(5-Phospho-D-ribosyl)anthranilate  (cytosol)
   Genes: Brachyspira_aalborgi_PC3939II__.RAST.CDS.1810
   MetaNetX MNXR68365

4. phosphoribosylanthranilate isomerase (PRAI), EC 5.3.1.24
   N-(5-Phospho-D-ribosyl)anthranilate ⇌ 1-(2-Carboxyphenylamino)-1-deoxy-D-ribulose 5-phosphate  (cytosol)
   Genes: Brachyspira_aalborgi_PC3939II__.RAST.CDS.1808
   MetaNetX MNXR4422

5. indole-3-glycerol-phosphate synthase (IGPS), EC 4.1.1.48
   1-(2-Carboxyphenylamino)-1-deoxy-D-ribulose 5-phosphate + H+ → C-(3-Indolyl)-glycerol 3-phosphate + CO2 + H2O  (cytosol)
   Genes: Brachyspira_aalborgi_PC3939II__.RAST.CDS.1809
   MetaNetX MNXR3091

6. tryptophan synthase (indoleglycerol phosphate) (TRPS1), EC 4.2.1.20
   C-(3-Indolyl)-glycerol 3-phosphate + L-serine → Glyceraldehyde 3-phosphate + H2O + L-tryptophan  (cytosol)
   Genes: Brachyspira_aalborgi_PC3939II__.RAST.CDS.1806 and (Brachyspira_aalborgi_PC3939II__.RAST.CDS.928 or Brachyspira_aalborgi_PC3939II__.RAST.CDS.1807)
   MetaNetX MNXR7565

7. (1S,2R)-1-C-(indol-3-yl)glycerol 3-phosphate (TRPS3r), EC 4.2.1.20
   C-(3-Indolyl)-glycerol 3-phosphate ⇌ Glyceraldehyde 3-phosphate + Indole  (cytosol)
   Genes: (Brachyspira_aalborgi_PC3939II__.RAST.CDS.1807 or Brachyspira_aalborgi_PC3939II__.RAST.CDS.928) and Brachyspira_aalborgi_PC3939II__.RAST.CDS.1806
   MetaNetX MNXR9546

8. tryptophan synthase (indole) (TRPS2), EC 4.2.1.122, 4.2.1.20
   Indole + L-serine → H2O + L-tryptophan  (cytosol)
   Genes: Brachyspira_aalborgi_PC3939II__.RAST.CDS.1806 and (Brachyspira_aalborgi_PC3939II__.RAST.CDS.928 or Brachyspira_aalborgi_PC3939II__.RAST.CDS.1807)

9. anthranilate synthase 2 (ANS2), EC 4.1.3.27
   chorismate + Ammonium → anthranilate + H2O + H+ + Pyruvate  (cytosol)
   Genes: Brachyspira_aalborgi_PC3939II__.RAST.CDS.1811 and Brachyspira_aalborgi_PC3939II__.RAST.CDS.1812
   MetaNetX MNXR81688